A KEGG organism pathway
Organism: Pteropus vampyrus (large flying fox) (Eukaryotes > Animals > Mammals > Chiroptera)
Derived from the reference map by orthology, which does not show that the pathway is active here.

Interactions and regulation (reference wiring, genes placed by orthology):
  Key: -> activation, -| inhibition, => induced expression, =| repressed expression, --- binding, -+- dissociation, ..> indirect effect, -/- lost interaction, ... state change.
  RET/NCOA4/105293770 [CCDC6] ..> HRAS/KRAS/NRAS
  HRAS/KRAS/NRAS -> BRAF
  BRAF -> MAP2K1/MAP2K2 (phosphorylation)
  MAP2K1/MAP2K2 -> MAPK1/MAPK3 (phosphorylation)
  NTRK1 group (NTRK1, TPM3, TPR, TFG) ..> HRAS/KRAS/NRAS
  PPARG/PAX8 --- RXRA/RXRB/RXRG
  TP53 -/- CDKN1A; GADD45A/GADD45G/GADD45B; BAX; 105301000 [BAK]/111728746 [BAK]; DDB2; POLK
  CTNNB1 -+- CDH1
  CTNNB1 -> TCF7 group (TCF7, TCF7L1, TCF7L2, LEF1)
  TCF7 group => MYC; 105307128 [CCND1]

Genes:
  CDKN1A (105288383): cyclin-dependent kinase inhibitor 1 [K06625]
  NCOA4 (105288953): nuclear receptor coactivator 4 isoform X1 [K09289]
  MAPK1 (105289326): mitogen-activated protein kinase 1 isoform X2 [K04371; EC 2.7.11.24]
  DDB2 (105290030): DNA damage-binding protein 2 isoform X1 [K10140]
  CTNNB1 (105290328): catenin beta-1 [K02105]
  TP53 (105291226): cellular tumor antigen p53 isoform X1 [K04451]
  TCF7L2 (105291480): transcription factor 7-like 2 isoform X8 [K04491]
  BRAF (105291659): serine/threonine-protein kinase B-raf isoform X1 [K04365; EC 2.7.11.1]
  MYC (105292561): myc proto-oncogene protein [K04377]
  LEF1 (105293004): lymphoid enhancer-binding factor 1 isoform X1 [K04492]
  TCF7 (105293567): transcription factor 7 isoform X2 [K02620]
  105293770: coiled-coil domain-containing protein 6 [K09288]
  KRAS (105294059): GTPase KRas isoform X2 [K07827]
  TPR (105295054): nucleoprotein TPR [K09291]
  GADD45A (105295887): growth arrest and DNA damage-inducible protein GADD45 alpha [K04402]
  NTRK1 (105296416): high affinity nerve growth factor receptor [K03176; EC 2.7.10.1]
  TPM3 (105296457): tropomyosin alpha-3 chain [K09290]
  NRAS (105296550): GTPase NRas isoform X1 [K07828]
  TCF7L1 (105298541): transcription factor 7-like 1 isoform X1 [K04490]
  PPARG (105299024): peroxisome proliferator-activated receptor gamma isoform X1 [K08530]
  GADD45G (105300252): growth arrest and DNA damage-inducible protein GADD45 gamma [K04402]
  GADD45B (105300424): growth arrest and DNA damage-inducible protein GADD45 beta [K04402]
  RXRB (105300975): retinoic acid receptor RXR-beta isoform X1 [K08525]
  105301000: bcl-2 homologous antagonist/killer [K14021]
  BAX (105301762): apoptosis regulator BAX isoform X1 [K02159]
  POLK (105302177): DNA polymerase kappa isoform X1 [K03511; EC 2.7.7.7]
  RXRA (105302941): retinoic acid receptor RXR-alpha [K08524]
  PAX8 (105303986): paired box protein Pax-8 isoform X2 [K09293]
  MAPK3 (105304566): mitogen-activated protein kinase 3 isoform X1 [K04371; EC 2.7.11.24]
  CDH1 (105305756): cadherin-1 isoform X1 [K05689]
  HRAS (105305933): GTPase HRas isoform X1 [K02833]
  MAP2K2 (105306744): dual specificity mitogen-activated protein kinase kinase 2 [K04369; EC 2.7.12.2]
  105307128: G1/S-specific cyclin-D1 [K04503]
  RXRG (105307139): retinoic acid receptor RXR-gamma [K08526]
  RET (105309193): proto-oncogene tyrosine-protein kinase receptor Ret isoform X4 [K05126; EC 2.7.10.1]
  MAP2K1 (105309827): dual specificity mitogen-activated protein kinase kinase 1 isoform X1 [K04368; EC 2.7.12.2]
  TFG (105311618): protein TFG isoform X3 [K09292]
  111728746: bcl-2 homologous antagonist/killer-like [K14021]

Name of this pathway: Thyroid cancer - Pteropus vampyrus (large flying fox)
KEGG pathway pvp05216
Class: Human Diseases > Cancer: specific types

Thyroid cancer is the most common endocrine malignancy and accounts for the majority of endocrine cancer- related deaths each year. More than 95% of thyroid carcinomas are derived from follicular cells. Their behavior varies from the indolent growing, well-differentiated papillary and follicular carcinomas (PTC and FTC, respectively) to the extremely aggressive undifferentiated carcinoma (UC). Somatic rearrangements of RET and TRK are almost exclusively found in PTC and may be found in early stages. The most distinctive molecular features of FTC are the prominence of aneuploidy and the high prevalence of RAS mutations and PAX8-PPAR{gamma} rearrangements. p53 seems to play a crucial role in the dedifferentiation process of thyroid carcinoma.

Diseases:
  Thyroid cancer (H00032)

Related pathways:
  PPAR signaling pathway; MAPK signaling pathway; p53 signaling pathway; Wnt signaling pathway; Adherens junction
